A KEGG organism pathway
Organism: Duncaniella sp. B8 (Prokaryotes > Bacteria > Bacteroidota > Duncaniella)
The steps and any description are KEGG's general ones. This genome's genes are matched to them by orthology.

Reactions:
  L-Aspartate => L-Asparagine. ATP + L-Aspartate + Ammonia <=> AMP + Diphosphate + L-Asparagine (R00483, EC 6.3.1.1). Catalysed by aspartate--ammonia ligase: FDZ78_01070.
  L-Asparagine => L-Aspartate. L-Asparagine + H2O <=> L-Aspartate + Ammonia (R00485, EC 3.5.1.1). Catalysed by L-asparaginase: FDZ78_02880.
  Dhurrin => (S)-4-Hydroxymandelonitrile. Dhurrin + H2O <=> (S)-4-Hydroxymandelonitrile + beta-D-Glucose (R10035, EC 3.2.1.21). Catalysed by beta-glucosidase: FDZ78_04310, FDZ78_10020, bglX (FDZ78_00810), FDZ78_00815, FDZ78_02285, FDZ78_05595.
  Glycine <=> L-Serine. 5,10-Methylenetetrahydrofolate + Glycine + H2O <=> Tetrahydrofolate + L-Serine (R00945, EC 2.1.2.1). Catalysed by glycine hydroxymethyltransferase: FDZ78_02220.
  Prunasin => Mandelonitrile. Prunasin + H2O <=> Mandelonitrile + D-Glucose (R02558, EC 3.2.1.21). Catalysed by beta-glucosidase: FDZ78_04310, FDZ78_10020, bglX, FDZ78_00815, FDZ78_02285, FDZ78_05595.
  Amygdalin => Prunasin. Prunasin + D-Glucose <=> Amygdalin + H2O (R02985, EC 3.2.1.21). Catalysed by beta-glucosidase: FDZ78_04310, FDZ78_10020, bglX, FDZ78_00815, FDZ78_02285, FDZ78_05595.
  Lotaustralin => (2R)-2-Hydroxy-2-methylbutanenitrile. Lotaustralin + H2O <=> (2R)-2-Hydroxy-2-methylbutanenitrile + beta-D-Glucose (R10039, EC 3.2.1.21). Catalysed by beta-glucosidase: FDZ78_04310, FDZ78_10020, bglX, FDZ78_00815, FDZ78_02285, FDZ78_05595.
  Linamarin => Acetone cyanohydrin. Linamarin + H2O <=> Acetone cyanohydrin + beta-D-Glucose (R10040, EC 3.2.1.21). Catalysed by beta-glucosidase: FDZ78_04310, FDZ78_10020, bglX, FDZ78_00815, FDZ78_02285, FDZ78_05595.

Name of this pathway: Cyanoamino acid metabolism - Duncaniella sp. B8
KEGG pathway dun00460
Class: Metabolism > Metabolism of other amino acids
